# Glycerophospholipid metabolism - Candidatus Xianfuyuplasma coldseepsis
KEGG pathway xcl00564
Organism: Candidatus Xianfuyuplasma coldseepsis (Prokaryotes > Bacteria > Mycoplasmatota > Xianfuyuplasma)
Derived from the reference map by orthology, which does not show that the pathway is active here.
Class: Metabolism > Lipid metabolism

Reactions
  sn-Glycerol 3-phosphate <=> Glycerone phosphate. sn-Glycerol 3-phosphate + NAD+ <=> Glycerone phosphate + NADH + H+ (R00842, EC 1.1.1.94). Catalysed by glycerol-3-phosphate dehydrogenase (NAD(P)+): G4Z02_07905.
  Glycerone phosphate => sn-Glycerol 1-phosphate. sn-Glycerol 1-phosphate + NAD+ <=> Glycerone phosphate + NADH + H+ (R05679, EC 1.1.1.261). Catalysed by glycerol-1-phosphate dehydrogenase [NAD(P)+]: G4Z02_05610.
  Glycerone phosphate => sn-Glycerol 1-phosphate. sn-Glycerol 1-phosphate + NADP+ <=> Glycerone phosphate + NADPH + H+ (R05680, EC 1.1.1.261). Catalysed by glycerol-1-phosphate dehydrogenase [NAD(P)+]: G4Z02_05610.
  sn-Glycerol 3-phosphate <=> Glycerone phosphate. sn-Glycerol 3-phosphate + NADP+ <=> Glycerone phosphate + NADPH + H+ (R00844, EC 1.1.1.94). Catalysed by glycerol-3-phosphate dehydrogenase (NAD(P)+): G4Z02_07905.
  sn-Glycerol 3-phosphate => 1-Acyl-sn-glycerol 3-phosphate. Acyl phosphate + sn-Glycerol 3-phosphate <=> 1-Acyl-sn-glycerol 3-phosphate + Orthophosphate (R12241, EC 2.3.1.275). Catalysed by acyl phosphate:glycerol-3-phosphate acyltransferase: plsY (G4Z02_09110).
  CDP-diacylglycerol => Phosphatidylglycerophosphate. CDP-diacylglycerol + sn-Glycerol 3-phosphate <=> CMP + Phosphatidylglycerophosphate (R01801, EC 2.7.8.5). Catalysed by CDP-diacylglycerol---glycerol-3-phosphate 3-phosphatidyltransferase: pgsA (G4Z02_07740).
